Spermidine biosynthesis in Streptomyces nitrosporeus

Class: Amine and polyamine biosynthesis. Proteins placed by automatic annotation (unreviewed entries).

Sub-pathway: spermidine from putrescine
Step 1 of 1: spermidine synthase (EC 2.5.1.16). Genes: speE (CP967_18180, A0A5J6FBL4)
  S-adenosyl 3-(methylsulfanyl)propylamine + putrescine = S-methyl-5'-thioadenosine + spermidine + H(+) [RHEA:12721]
